Organism: Vibrio quintilis. Proteins placed by automatic annotation (unreviewed entries).

Sub-pathway: S-adenosyl-L-methionine from L-methionine
Step 1 of 1: methionine adenosyltransferase (EC 2.5.1.6). Genes: metK (VQ7734_04972, A0A1M7Z305)
  L-methionine + ATP + H2O = S-adenosyl-L-methionine + phosphate + diphosphate [RHEA:21080]

Pathway: S-adenosyl-L-methionine biosynthesis (amino-acid biosynthesis) in Vibrio quintilis.
